# Glutathione metabolism - Methylobacterium radiotolerans
KEGG pathway mrd00480
Organism: Methylobacterium radiotolerans (Prokaryotes > Bacteria > Alphaproteobacteria > Methylobacterium)
Derived from the reference map by orthology, which does not show that the pathway is active here.
Class: Metabolism > Metabolism of other amino acids

Glutathione biosynthesis, glutamate => glutathione (module M00118, complete in this genome)
Step 1: L-Glutamate => gamma-L-Glutamyl-L-cysteine. ATP + L-Glutamate + L-Cysteine <=> ADP + Orthophosphate + gamma-L-Glutamyl-L-cysteine (R00894, EC 6.3.2.2). Catalysed by glutamate---cysteine ligase: Mrad2831_5385; glutamate---cysteine ligase / carboxylate-amine ligase: Mrad2831_3073, Mrad2831_3891.
Step 2: gamma-L-Glutamyl-L-cysteine => Glutathione. ATP + gamma-L-Glutamyl-L-cysteine + Glycine <=> ADP + Orthophosphate + Glutathione (R00497, EC 6.3.2.3). Catalysed by glutathione synthase: Mrad2831_0872.

Further reactions
* 5-Oxoproline => L-Glutamate. ATP + 5-Oxoproline + 2 H2O <=> ADP + Orthophosphate + L-Glutamate (R00251, EC 3.5.2.9). Catalysed by 5-oxoprolinase (ATP-hydrolysing) subunit A: Mrad2831_3352, Mrad2831_5814; 5-oxoprolinase (ATP-hydrolysing) subunit B: Mrad2831_5815; 5-oxoprolinase (ATP-hydrolysing) subunit C: Mrad2831_3354.
* NADPH + Glutathione disulfide => NADP+ + Glutathione. 2 Glutathione + NADP+ <=> Glutathione disulfide + NADPH + H+ (R00115, EC 1.8.1.7). Catalysed by glutathione reductase (NADPH): Mrad2831_2696.
* Glutathione => Glutathione disulfide. Hydrogen peroxide + 2 Glutathione <=> Glutathione disulfide + 2 H2O (R00274, EC 1.11.1.9). Catalysed by glutathione peroxidase: Mrad2831_0851, Mrad2831_3929.
* Glutathione => Cys-Gly + L-Glutamate. Glutathione + H2O <=> Cys-Gly + L-Glutamate (R00494, EC 3.4.19.13). Catalysed by gamma-glutamyltranspeptidase / glutathione hydrolase: Mrad2831_0119, Mrad2831_1522, Mrad2831_5078.
* Cys-Gly => Glycine + L-Cysteine. Cys-Gly + H2O <=> L-Cysteine + Glycine (R00899, EC 3.4.11.1, 3.4.11.2). Catalysed by leucyl aminopeptidase: Mrad2831_0557, Mrad2831_3582; aminopeptidase N: Mrad2831_2368.
* Glutathione + L-Amino acid => (5-L-Glutamyl)-L-amino acid + Cys-Gly. Glutathione + L-Amino acid <=> Cys-Gly + (5-L-Glutamyl)-L-amino acid (R01262, EC 2.3.2.2). Catalysed by gamma-glutamyltranspeptidase / glutathione hydrolase: Mrad2831_0119, Mrad2831_1522, Mrad2831_5078.
* RX + Glutathione => R-S-Glutathione. RX + Glutathione <=> Halide + R-S-Glutathione (R03522, EC 2.5.1.18). Catalysed by glutathione S-transferase: Mrad2831_2329, Mrad2831_2741, Mrad2831_2922, Mrad2831_3133, Mrad2831_3138, Mrad2831_3325, Mrad2831_3564, Mrad2831_3587, Mrad2831_4186, Mrad2831_4686, Mrad2831_4748, Mrad2831_4995, Mrad2831_5325, Mrad2831_6065.
* R-S-Glutathione => R-S-Cysteinylglycine + L-Glutamate. R-S-Glutathione + H2O <=> R-S-Cysteinylglycine + L-Glutamate (R03916, EC 2.3.2.2). Catalysed by gamma-glutamyltranspeptidase / glutathione hydrolase: Mrad2831_0119, Mrad2831_1522, Mrad2831_5078.
* R-S-Cysteinylglycine => S-Substituted L-cysteine + Glycine. R-S-Cysteinylglycine + H2O <=> S-Substituted L-cysteine + Glycine (R04951, EC 3.4.11.1, 3.4.11.2). Catalysed by leucyl aminopeptidase: Mrad2831_0557, Mrad2831_3582; aminopeptidase N: Mrad2831_2368.
* Glutathione <=> Cys-Gly + 5-Oxoproline (R11861, EC 4.3.2.7). Catalysed by glutathione-specific gamma-glutamylcyclotransferase: Mrad2831_2030.
* Glutathione => Glutathione disulfide. 2 Glutathione + ROOH <=> Glutathione disulfide + H2O + ROH (R12578, EC 1.11.1.27). Catalysed by glutaredoxin/glutathione-dependent peroxiredoxin: Mrad2831_3915.
* NADP+ => NADPH. Isocitrate + NADP+ <=> 2-Oxoglutarate + CO2 + NADPH + H+ (R00267, EC 1.1.1.42). Catalysed by isocitrate dehydrogenase: Mrad2831_5765.
* NADP+ => NADPH. 6-Phospho-D-gluconate + NADP+ <=> D-Ribulose 5-phosphate + CO2 + NADPH + H+ (R01528, EC 1.1.1.44). Catalysed by 6-phosphogluconate dehydrogenase: Mrad2831_2307.
* NADP+ => NADPH. beta-D-Glucose 6-phosphate + NADP+ <=> D-Glucono-1,5-lactone 6-phosphate + NADPH + H+ (R02736, EC 1.1.1.363, 1.1.1.49). Catalysed by glucose-6-phosphate 1-dehydrogenase: Mrad2831_3905, Mrad2831_4314.
* L-Ornithine => Putrescine. L-Ornithine <=> Putrescine + CO2 (R00670, EC 4.1.1.17). Catalysed by ornithine decarboxylase: Mrad2831_4404, Mrad2831_4655.

Modules complete in this genome
* Glutathione biosynthesis, glutamate => glutathione (M00118)
